A KEGG organism pathway
Organism: Alteromonas australica H 17 (Prokaryotes > Bacteria > other Gammaproteobacteria > Alteromonas)
Derived from the reference map by orthology, which does not show that the pathway is active here.

[Reaction sequence 1]
Step 1: D-Fructose 6-phosphate => D-Glucosamine 6-phosphate. L-Glutamine + D-Fructose 6-phosphate <=> L-Glutamate + D-Glucosamine 6-phosphate (R00768, EC 2.6.1.16). Catalysed by glutamine---fructose-6-phosphate transaminase (isomerizing): EP13_14050, EP13_18190.
Step 2: D-Glucosamine 6-phosphate <=> alpha-D-Glucosamine 1-phosphate. alpha-D-Glucosamine 1-phosphate <=> D-Glucosamine 6-phosphate (R02060, EC 5.4.2.10). Catalysed by phosphoglucosamine mutase: glmM (EP13_09205).
Step 3: alpha-D-Glucosamine 1-phosphate => N-Acetyl-alpha-D-glucosamine 1-phosphate. Acetyl-CoA + alpha-D-Glucosamine 1-phosphate <=> CoA + N-Acetyl-alpha-D-glucosamine 1-phosphate (R05332, EC 2.3.1.157). Catalysed by bifunctional UDP-N-acetylglucosamine pyrophosphorylase / glucosamine-1-phosphate N-acetyltransferase: glmU (EP13_18205).
Step 4: N-Acetyl-alpha-D-glucosamine 1-phosphate => UDP-N-acetyl-alpha-D-glucosamine. UTP + N-Acetyl-alpha-D-glucosamine 1-phosphate <=> Diphosphate + UDP-N-acetyl-alpha-D-glucosamine (R00416, EC 2.7.7.23). Catalysed by bifunctional UDP-N-acetylglucosamine pyrophosphorylase / glucosamine-1-phosphate N-acetyltransferase: glmU.
Step 5: UDP-N-acetyl-alpha-D-glucosamine => UDP-N-acetyl-3-(1-carboxyvinyl)-D-glucosamine. Phosphoenolpyruvate + UDP-N-acetyl-alpha-D-glucosamine <=> UDP-N-acetyl-3-(1-carboxyvinyl)-D-glucosamine + Orthophosphate (R00660, EC 2.5.1.7). Catalysed by UDP-N-acetylglucosamine 1-carboxyvinyltransferase: EP13_03880, EP13_08150.
Step 6: UDP-N-acetyl-3-(1-carboxyvinyl)-D-glucosamine => UDP-N-acetylmuramate. UDP-N-acetylmuramate + NAD+ <=> UDP-N-acetyl-3-(1-carboxyvinyl)-D-glucosamine + NADH + H+ (R03191, EC 1.3.1.98). Catalysed by UDP-N-acetylmuramate dehydrogenase: EP13_08155. Alternatively: UDP-N-acetylmuramate + NADP+ <=> UDP-N-acetyl-3-(1-carboxyvinyl)-D-glucosamine + NADPH + H+ (R03192, EC 1.3.1.98). Catalysed by UDP-N-acetylmuramate dehydrogenase: EP13_08155.

[Reaction sequence 2]
Step 1: alpha-D-Glucose => alpha-D-Glucose 6-phosphate. ATP + alpha-D-Glucose <=> ADP + alpha-D-Glucose 6-phosphate (R01786, EC 2.7.1.2). Catalysed by glucokinase: glk (EP13_11490).
Step 2: alpha-D-Glucose 6-phosphate <=> D-Glucose 1-phosphate. D-Glucose 1-phosphate <=> alpha-D-Glucose 6-phosphate (R00959, EC 5.4.2.2). Catalysed by phosphoglucomutase: EP13_07760.
Step 3: D-Glucose 1-phosphate <=> UDP-glucose. UTP + D-Glucose 1-phosphate <=> Diphosphate + UDP-glucose (R00289, EC 2.7.7.9). Catalysed by UTP--glucose-1-phosphate uridylyltransferase: EP13_04660.

[Reaction sequence 3]
Step 1: alpha-D-Galactose => alpha-D-Galactose 1-phosphate. ATP + alpha-D-Galactose <=> ADP + alpha-D-Galactose 1-phosphate (R01092, EC 2.7.1.6). Catalysed by galactokinase: EP13_01130.
Step 2: alpha-D-Galactose 1-phosphate <=> UDP-alpha-D-galactose. UDP-glucose + alpha-D-Galactose 1-phosphate <=> D-Glucose 1-phosphate + UDP-alpha-D-galactose (R00955, EC 2.7.7.12). Catalysed by UDPglucose--hexose-1-phosphate uridylyltransferase: EP13_01125.

[Reaction sequence 4]
Step 1: UDP-glucose => UDP-glucuronate. UDP-glucose + H2O + 2 NAD+ <=> UDP-glucuronate + 2 NADH + 2 H+ (R00286, EC 1.1.1.22). Catalysed by UDPglucose 6-dehydrogenase: EP13_16575.
Step 2: UDP-glucuronate <=> UDP-D-galacturonate (R01385, EC 5.1.3.6). Catalysed by UDP-glucuronate 4-epimerase: EP13_07500.

[Reaction sequence 5 (genes listed for only part of it)]
Step 1: D-Mannose => D-Mannose 6-phosphate. Reaction R01326. No gene is listed for this step.
Step 2: D-Mannose 6-phosphate <=> D-Mannose 1-phosphate (R01818, EC 5.4.2.8). Catalysed by phosphomannomutase: EP13_09530.
Step 3: D-Mannose 1-phosphate <=> GDP-mannose. GTP + D-Mannose 1-phosphate <=> Diphosphate + GDP-mannose (R00885, EC 2.7.7.13). Catalysed by mannose-1-phosphate guanylyltransferase: cpsB (EP13_16650).

[Further reactions]
- 1,6-Anhydro-N-acetyl-beta-muramate => N-Acetylmuramic acid 6-phosphate. ATP + 1,6-Anhydro-N-acetyl-beta-muramate + H2O <=> ADP + N-Acetylmuramic acid 6-phosphate (R12755, EC 2.7.1.170). Catalysed by anhydro-N-acetylmuramic acid kinase: EP13_15120.
- UDP-glucose <=> UDP-alpha-D-galactose (R00291, EC 5.1.3.2). Catalysed by UDP-glucose 4-epimerase: EP13_04605.
- N-Acetyl-D-glucosamine 6-phosphate => D-Glucosamine 6-phosphate. N-Acetyl-D-glucosamine 6-phosphate + H2O <=> D-Glucosamine 6-phosphate + Acetate (R02059, EC 3.5.1.25). Catalysed by N-acetylglucosamine-6-phosphate deacetylase: EP13_04245, EP13_14055.
- N-Acetyl-D-glucosamine => N-Acetyl-D-glucosamine 6-phosphate. Protein N(pi)-phospho-L-histidine + N-Acetyl-D-glucosamine <=> Protein histidine + N-Acetyl-D-glucosamine 6-phosphate (R05199, EC 2.7.1.193). Catalysed by sugar PTS system EIIA component: EP13_07810.
- D-Glucosamine => D-Glucosamine 6-phosphate. ATP + D-Glucosamine <=> ADP + D-Glucosamine 6-phosphate (R01961, EC 2.7.1.8). Catalysed by glucosamine kinase: EP13_04220, EP13_14045.
- Chitobiose => N-Acetyl-D-glucosamine. Chitobiose + H2O <=> 2 N-Acetyl-D-glucosamine (R00022, EC 3.2.1.52). Catalysed by beta-N-acetylhexosaminidase: EP13_02645, EP13_08205.
- N-Acetylmuramic acid 6-phosphate <=> N-Acetyl-D-glucosamine 6-phosphate. (R)-Lactate + N-Acetyl-D-glucosamine 6-phosphate <=> N-Acetylmuramic acid 6-phosphate + H2O (R08555, EC 4.2.1.126). Catalysed by N-acetylmuramic acid 6-phosphate etherase: murQ (EP13_02660).
- N-Acetylmuramate => N-Acetylmuramic acid 6-phosphate. N-Acetylmuramate + Protein N(pi)-phospho-L-histidine <=> N-Acetylmuramic acid 6-phosphate + Protein histidine (R08559, EC 2.7.1.192). Catalysed by sugar PTS system EIIA component: EP13_07810.
- alpha-D-Glucose 6-phosphate <=> beta-D-Fructose 6-phosphate (R02740, EC 5.3.1.9). Catalysed by glucose-6-phosphate isomerase: EP13_14735.
- alpha-D-Glucose 6-phosphate <=> D-Fructose 6-phosphate (R13199, EC 5.3.1.9). Catalysed by glucose-6-phosphate isomerase: EP13_14735.
- D-Glucose 1-phosphate <=> ADP-glucose. ATP + D-Glucose 1-phosphate <=> Diphosphate + ADP-glucose (R00948, EC 2.7.7.27). Catalysed by glucose-1-phosphate adenylyltransferase: glgC (EP13_08290).
- D-Glucose 1-phosphate => dTDP-glucose. dTTP + D-Glucose 1-phosphate <=> Diphosphate + dTDP-glucose (R02328, EC 2.7.7.24). Catalysed by glucose-1-phosphate thymidylyltransferase: EP13_16600.
- D-Fructose => D-Fructose 6-phosphate. ATP + D-Fructose <=> ADP + D-Fructose 6-phosphate (R00760, EC 2.7.1.4). Catalysed by fructokinase: EP13_17435.
- D-Glucose => alpha-D-Glucose 6-phosphate. Protein N(pi)-phospho-L-histidine + D-Glucose <=> Protein histidine + alpha-D-Glucose 6-phosphate (R02738, EC 2.7.1.199). Catalysed by sugar PTS system EIIA component: EP13_07810.

The pathway described above: Amino sugar and nucleotide sugar metabolism - Alteromonas australica H 17
KEGG pathway aal00520
Class: Metabolism > Glycan biosynthesis and metabolism

[Modules complete in this genome]
- UDP-Glc biosynthesis, Glc => UDP-Glc (M00549)
- UDP-Gal biosynthesis, Gal => UDP-Gal (M00554)
- UDP-GlcNAc biosynthesis, prokaryotes, Fru-6P => UDP-GlcNAc (M00909)
- UDP-MurNAc biosynthesis, Fru-6P => UDP-MurNAc (M00995)
- UDP-GlcA/GalA biosynthesis, UDP-Glc => UDP-GlcA => UDP-GalA (M00999)
